Organism: Promicromonospora citrea. Proteins placed by automatic annotation (unreviewed entries).

Sub-pathway: L-glutamate 5-semialdehyde from L-glutamate
Step 1 of 2: glutamate 5-kinase (EC 2.7.2.11). Genes: proB (GCM10010102_09550, A0A8H9GEI7)
  L-glutamate + ATP = L-glutamyl 5-phosphate + ADP [RHEA:14877]
Step 2 of 2: glutamate-5-semialdehyde dehydrogenase (EC 1.2.1.41). Genes: proA (GCM10010102_09560, A0A8H9L1H6)
  L-glutamate 5-semialdehyde + phosphate + NADP(+) = L-glutamyl 5-phosphate + NADPH + H(+) [RHEA:19541]

Sub-pathway: L-proline from L-glutamate 5-semialdehyde
Step 1 of 1: pyrroline-5-carboxylate reductase (EC 1.5.1.2). Genes: proC (GCM10010102_30800, A0A8H9GJT7)
  L-proline + NADP(+) = (S)-1-pyrroline-5-carboxylate + NADPH + 2 H(+) [RHEA:14109]
  L-proline + NAD(+) = (S)-1-pyrroline-5-carboxylate + NADH + 2 H(+) [RHEA:14105]

Not placed at a step:
Other members. Genes: GCM10010102_12630 (A0A8H9GF37)

Pathway: L-proline biosynthesis (amino-acid biosynthesis) in Promicromonospora citrea.
